Organism: Glareola pratincola. Proteins placed by automatic annotation (unreviewed entries).

Sub-pathway: L-arginine from L-ornithine and carbamoyl phosphate
Step 2 of 3: argininosuccinate synthase (EC 6.3.4.5). Genes: Ass1 (GLAPRA_R08404, A0A7L4MSB2)
  L-citrulline + L-aspartate + ATP = 2-(N(omega)-L-arginino)succinate + AMP + diphosphate + H(+) [RHEA:10932]

Pathway: L-arginine biosynthesis (amino-acid biosynthesis) in Glareola pratincola.
